Methylglyoxal Metabolism in Actinobaculum massiliense FC3
Subsystem of EMBL GEMs Actinobaculum massiliense FC3, a genome-scale metabolic model of Actinobaculum massiliense FC3. It holds 5 reactions and 8 genes.
The model file names no subsystems; reactions are grouped by the subsystem or pathway that their identifiers have in BiGG, VMH, KEGG or MetaCyc, so a group may be only a fragment of its pathway.

reaction | equation | compartment | EC | gene rule | PMID
GLYOX: Hydroxyacylglutathione hydrolase | H2O + (R)-S-Lactoylglutathione → Reduced glutathione + H+ + D-Lactate | cytosol | 3.1.2.6 | WP_007000228.1 or WP_007000398.1 | -
MGSA: Methylglyoxal synthase | Dihydroxyacetone phosphate → Methylglyoxal + Phosphate | cytosol | 4.2.3.3 | none (spontaneous) | -
ALR2: Aldose reductase (methylglyoxal) | H+ + Methylglyoxal + NADPH → Acetol + NADP+ | cytosol | 1.1.1.- | WP_007001021.1 or WP_007001522.1 or WP_007001718.1 or WP_081586535.1 | -
LALDO2x: D-Lactaldehyde:NAD+ 1-oxidoreductase | H+ + Methylglyoxal + NADH → D-Lactaldehyde + NAD+ | cytosol | 1.1.1.79 | WP_007001541.1 | -
LCARR: Lacaldehyde reductase (R-propane-1,2-diol forming) | H+ + D-Lactaldehyde + NADH ⇌ (R)-Propane-1,2-diol + NAD+ | cytosol | 1.1.1.77 | WP_007000313.1 | -